A KEGG organism pathway
Organism: Chondrus crispus (carragheen) (Eukaryotes > Plants > Red algae > Florideophyceae)
The steps and any description are KEGG's general ones. This genome's genes are matched to them by orthology.
Only part of this genome's gene assignments is listed here.

[Reaction sequence 1 (genes listed for only part of it)]
1. Phosphoenolpyruvate + D-Erythrose 4-phosphate => 2-Dehydro-3-deoxy-D-arabino-heptonate 7-phosphate. Phosphoenolpyruvate + D-Erythrose 4-phosphate + H2O <=> 2-Dehydro-3-deoxy-D-arabino-heptonate 7-phosphate + Orthophosphate (R01826, EC 2.5.1.54). Catalysed by 3-deoxy-7-phosphoheptulonate synthase: CHC_T00009382001, CHC_T00009474001.
2. 2-Dehydro-3-deoxy-D-arabino-heptonate 7-phosphate => 3-Dehydroquinate. 2-Dehydro-3-deoxy-D-arabino-heptonate 7-phosphate <=> 3-Dehydroquinate + Orthophosphate (R03083, EC 4.2.3.4). Catalysed by 3-dehydroquinate synthase: CHC_T00008976001.
3. 3-Dehydroquinate <=> 3-Dehydroshikimate. 3-Dehydroquinate <=> 3-Dehydroshikimate + H2O (R03084, EC 4.2.1.10). Catalysed by 3-dehydroquinate dehydratase / shikimate dehydrogenase: CHC_T00007254001.
4. 3-Dehydroshikimate <=> Shikimate. Shikimate + NADP+ <=> 3-Dehydroshikimate + NADPH + H+ (R02413, EC 1.1.1.25). Catalysed by 3-dehydroquinate dehydratase / shikimate dehydrogenase: CHC_T00007254001.
5. Shikimate => Shikimate 3-phosphate. Reaction R02412.
6. Shikimate 3-phosphate <=> 5-O-(1-Carboxyvinyl)-3-phosphoshikimate. Phosphoenolpyruvate + Shikimate 3-phosphate <=> Orthophosphate + 5-O-(1-Carboxyvinyl)-3-phosphoshikimate (R03460, EC 2.5.1.19). Catalysed by 3-phosphoshikimate 1-carboxyvinyltransferase: CHC_T00009255001.
7. 5-O-(1-Carboxyvinyl)-3-phosphoshikimate => Chorismate. 5-O-(1-Carboxyvinyl)-3-phosphoshikimate <=> Chorismate + Orthophosphate (R01714, EC 4.2.3.5). Catalysed by chorismate synthase: CHC_T00008653001.

[Reaction sequence 2]
1. Chorismate <=> Prephenate (R01715, EC 5.4.99.5). Catalysed by chorismate mutase: CHC_T00003833001.
2. Prephenate => Phenylpyruvate. Prephenate <=> Phenylpyruvate + H2O + CO2 (R01373, EC 4.2.1.51, 4.2.1.91). Catalysed by arogenate/prephenate dehydratase: CHC_T00003465001.
3. Phenylpyruvate <=> L-Phenylalanine. L-Phenylalanine + 2-Oxoglutarate <=> Phenylpyruvate + L-Glutamate (R00694, EC 2.6.1.1, 2.6.1.5, 2.6.1.9). Catalysed by tyrosine aminotransferase: CHC_T00008863001; histidinol-phosphate aminotransferase: CHC_T00009141001; aspartate aminotransferase, cytoplasmic: CHC_T00009477001; aspartate aminotransferase, mitochondrial: CHC_T00005085001.

[Further reactions]
- Chorismate => Anthranilate. Chorismate + Ammonia <=> Anthranilate + Pyruvate + H2O (R00985, EC 4.1.3.27). Catalysed by anthranilate synthase component I: CHC_T00008898001.
- Chorismate => Anthranilate. Chorismate + L-Glutamine <=> Anthranilate + Pyruvate + L-Glutamate (R00986, EC 4.1.3.27). Catalysed by anthranilate synthase component I: CHC_T00008898001.
- Anthranilate <=> N-(5-Phospho-D-ribosyl)anthranilate. N-(5-Phospho-D-ribosyl)anthranilate + Diphosphate <=> Anthranilate + 5-Phospho-alpha-D-ribose 1-diphosphate (R01073, EC 2.4.2.18). Catalysed by anthranilate phosphoribosyltransferase: CHC_T00004022001.
- N-(5-Phospho-D-ribosyl)anthranilate <=> 1-(2-Carboxyphenylamino)-1-deoxy-D-ribulose 5-phosphate (R03509, EC 5.3.1.24). Catalysed by phosphoribosylanthranilate isomerase: CHC_T00003361001.
- 1-(2-Carboxyphenylamino)-1-deoxy-D-ribulose 5-phosphate <=> Indoleglycerol phosphate. 1-(2-Carboxyphenylamino)-1-deoxy-D-ribulose 5-phosphate <=> Indoleglycerol phosphate + CO2 + H2O (R03508, EC 4.1.1.48). Catalysed by indole-3-glycerol phosphate synthase: CHC_T00008561001.
- Indoleglycerol phosphate <=> L-Tryptophan. L-Serine + Indoleglycerol phosphate <=> L-Tryptophan + D-Glyceraldehyde 3-phosphate + H2O (R02722, EC 4.2.1.20). Catalysed by tryptophan synthase beta chain: CHC_T00009102001; tryptophan synthase beta chain: CHC_T00008401001.
- 3-(4-Hydroxyphenyl)pyruvate <=> L-Tyrosine. L-Tyrosine + 2-Oxoglutarate <=> 3-(4-Hydroxyphenyl)pyruvate + L-Glutamate (R00734, EC 2.6.1.1, 2.6.1.5, 2.6.1.9). Catalysed by tyrosine aminotransferase: CHC_T00008863001; histidinol-phosphate aminotransferase: CHC_T00009141001; aspartate aminotransferase, cytoplasmic: CHC_T00009477001; aspartate aminotransferase, mitochondrial: CHC_T00005085001.
- L-Arogenate => L-Tyrosine. L-Arogenate + NADP+ <=> L-Tyrosine + CO2 + NADPH + H+ (R00733, EC 1.3.1.78). Catalysed by arogenate dehydrogenase (NADP+), plant: CHC_T00003598001.
- L-Arogenate => L-Phenylalanine. L-Arogenate <=> L-Phenylalanine + H2O + CO2 (R00691, EC 4.2.1.51, 4.2.1.91). Catalysed by arogenate/prephenate dehydratase: CHC_T00003465001.
- Indoleglycerol phosphate <=> Indole. Indoleglycerol phosphate <=> Indole + D-Glyceraldehyde 3-phosphate (R02340, EC 4.2.1.20). Catalysed by tryptophan synthase beta chain: CHC_T00009102001; tryptophan synthase beta chain: CHC_T00008401001.
- Indole => L-Tryptophan. L-Serine + Indole <=> L-Tryptophan + H2O (R00674, EC 4.2.1.20). Catalysed by tryptophan synthase beta chain: CHC_T00009102001; tryptophan synthase beta chain: CHC_T00008401001.

The pathway described above: Phenylalanine, tyrosine and tryptophan biosynthesis - Chondrus crispus (carragheen)
KEGG pathway ccp00400
Class: Metabolism > Amino acid metabolism
